7,8-dihydroneopterin triphosphate biosynthesis in Vibrio mimicus

Class: Cofactor biosynthesis. Proteins placed by automatic annotation (unreviewed entries).

Sub-pathway: 7,8-dihydroneopterin triphosphate from GTP
Step 1 of 1: GTP cyclohydrolase I (EC 3.5.4.16). Genes: folE (AL544_004165, A0A1D8SFY2)
  GTP + H2O = 7,8-dihydroneopterin 3'-triphosphate + formate + H(+) [RHEA:17473]
